Integrated stress response (ISR) signaling pathway - Pukyongia salina
KEGG pathway aue04156
Organism: Pukyongia salina (Prokaryotes > Bacteria > Bacteroidota > Pukyongia)
Derived from the reference map by orthology, which does not show that the pathway is active here.
Only part of this genome's gene assignments is listed here.
Class: Cellular Processes > Cell growth and death

[Genes]
- groL (C5O00_07865): chaperonin GroEL [K04077; EC 5.6.1.7]
- C5O00_01245: molecular chaperone HtpG [K04079]
